Organism: Trifolium subterraneum. Proteins placed by automatic annotation (unreviewed entries).

Other members. Genes: CHS3 (E1U5L0), TSUD_171580 (A0A2Z6LJP6), TSUD_229210 (A0A2Z6LR86), TSUD_229310 (A0A2Z6LR94), TSUD_319540 (A0A2Z6LZ22), TSUD_229300 (A0A2Z6M1Y2), TSUD_229180 (A0A2Z6M9C6), TSUD_334120 (A0A2Z6MJG1), TSUD_229170 (A0A2Z6ML51), TSUD_393120 (A0A2Z6MN47), TSUD_319530 (A0A2Z6N5I3), TSUD_55330 (A0A2Z6N709), TSUD_393130 (A0A2Z6N7W2), TSUD_60510 (A0A2Z6N977), TSUD_402250 (A0A2Z6NQ68), TSUD_06880 (A0A2Z6NUU1), TSUD_91810 (A0A2Z6NZQ2), TSUD_91880 (A0A2Z6NZT7), TSUD_91860 (A0A2Z6P1U8), TSUD_174460 (A0A2Z6P9M6), TSUD_91850 (A0A2Z6PHW9), TSUD_402260 (A0A2Z6PJT1), TSUD_402240 (A0A2Z6PM23), TSUD_324920 (A0A2Z6PMT1)

Pathway: flavonoid biosynthesis (secondary metabolite biosynthesis) in Trifolium subterraneum.
